Organism: Cardamine hirsuta
Source: MapMan bin assignment (PLAZA 5.0)

Component LSm1 (2):
CARHR019720, CARHR088940

Component LSm2 (2):
CARHR002690, CARHR002640

Component LSm3 (2):
CARHR070370, CARHR021640

Component LSm4 (2):
CARHR186240, CARHR196040

Component LSm5 (2):
CARHR182850, CARHR182860

Component LSm6 (1):
CARHR170150

Component LSm7 (1):
CARHR146260

Component LSm8 (1):
CARHR057510

MapMan bin: RNA processing > pre-mRNA splicing > U6-associated LSm accessory ribonucleoprotein complex
Identifier: 16.2.3
Parent bin: RNA processing > pre-mRNA splicing
Child terms with annotated genes: RNA processing > pre-mRNA splicing > U6-associated LSm accessory ribonucleoprotein complex > component LSm1 (2); RNA processing > pre-mRNA splicing > U6-associated LSm accessory ribonucleoprotein complex > component LSm2 (2); RNA processing > pre-mRNA splicing > U6-associated LSm accessory ribonucleoprotein complex > component LSm3 (2); RNA processing > pre-mRNA splicing > U6-associated LSm accessory ribonucleoprotein complex > component LSm4 (2); RNA processing > pre-mRNA splicing > U6-associated LSm accessory ribonucleoprotein complex > component LSm5 (2); RNA processing > pre-mRNA splicing > U6-associated LSm accessory ribonucleoprotein complex > component LSm6 (1); RNA processing > pre-mRNA splicing > U6-associated LSm accessory ribonucleoprotein complex > component LSm7 (1); RNA processing > pre-mRNA splicing > U6-associated LSm accessory ribonucleoprotein complex > component LSm8 (1)
